Riboflavin metabolism - Sulfonitrofixus jiaomeiensis
KEGG pathway sji00740
Organism: Sulfonitrofixus jiaomeiensis (Prokaryotes > Bacteria > Campylobacterota > Sulfonitrofixus)
Genes are placed on KEGG's reference pathway by orthology. The organism may not use every step.
Only part of this genome's gene assignments is listed here.
Class: Metabolism > Metabolism of cofactors and vitamins

Reactions
  GTP => 2,5-Diamino-6-(5-phospho-D-ribosylamino)pyrimidin-4(3H)-one. GTP + 4 H2O <=> Formate + 2,5-Diamino-6-(5-phospho-D-ribosylamino)pyrimidin-4(3H)-one + 2 Orthophosphate (R00425, EC 3.5.4.25). Catalysed by GTP cyclohydrolase II: ribA (WCY20_02335).
  2,5-Diamino-6-(5-phospho-D-ribosylamino)pyrimidin-4(3H)-one => 5-Amino-6-(5'-phosphoribosylamino)uracil. 2,5-Diamino-6-(5-phospho-D-ribosylamino)pyrimidin-4(3H)-one + H2O <=> 5-Amino-6-(5'-phosphoribosylamino)uracil + Ammonia (R03459, EC 3.5.4.26). Catalysed by diaminohydroxyphosphoribosylaminopyrimidine deaminase / 5-amino-6-(5-phosphoribosylamino)uracil reductase: ribD (WCY20_03830).
  5-Amino-6-(5'-phosphoribosylamino)uracil => 5-Amino-6-(5'-phospho-D-ribitylamino)uracil. 5-Amino-6-(5'-phospho-D-ribitylamino)uracil + NADP+ <=> 5-Amino-6-(5'-phosphoribosylamino)uracil + NADPH + H+ (R03458, EC 1.1.1.193). Catalysed by diaminohydroxyphosphoribosylaminopyrimidine deaminase / 5-amino-6-(5-phosphoribosylamino)uracil reductase: ribD.
  5-Amino-6-(1-D-ribitylamino)uracil + L-3,4-Dihydroxybutan-2-one 4-phosphate => 6,7-Dimethyl-8-(D-ribityl)lumazine. 5-Amino-6-(1-D-ribitylamino)uracil + L-3,4-Dihydroxybutan-2-one 4-phosphate <=> 6,7-Dimethyl-8-(D-ribityl)lumazine + 2 H2O + Orthophosphate (R04457, EC 2.5.1.78). Catalysed by 6,7-dimethyl-8-ribityllumazine synthase: ribE (WCY20_02435).
  6,7-Dimethyl-8-(D-ribityl)lumazine => Riboflavin. 2 6,7-Dimethyl-8-(D-ribityl)lumazine <=> Riboflavin + 5-Amino-6-(1-D-ribitylamino)uracil (R00066, EC 2.5.1.9). Catalysed by riboflavin synthase: ribE (WCY20_12300).
  Dimethylallyl diphosphate => Dimethylallyl phosphate. Dimethylallyl diphosphate + H2O <=> Dimethylallyl phosphate + Orthophosphate (R12896, EC 3.6.1.-). Catalysed by ADP-ribose diphosphatase: WCY20_06965.
